# Cell cycle organisation > cytokinesis > phragmoplast disassembly

Organism: Elaeis guineensis
Source: MapMan bin assignment (PLAZA 5.0)

Cell cycle organisation > cytokinesis > phragmoplast disassembly > NACK-PQR signalling pathway (8):
- p5.00_sc00001_p0030
- p5.00_sc00004_p0031
- p5.00_sc00008_p0059
- p5.00_sc00013_p0084
- p5.00_sc00020_p0010
- p5.00_sc00059_p0013
- p5.00_sc00116_p0009
- p5.00_sc00121_p0087

Cell cycle organisation > cytokinesis > phragmoplast disassembly > Katanin ATP-dependent microtubule severing complex (3):
p5.00_sc00105_p0034, p5.00_sc00088_p0045, p5.00_sc00018_p0251

Identifier: 13.4.4
Parent bin: Cell cycle organisation > cytokinesis
Child terms with annotated genes: Cell cycle organisation > cytokinesis > phragmoplast disassembly > NACK-PQR signalling pathway (8); Cell cycle organisation > cytokinesis > phragmoplast disassembly > Katanin ATP-dependent microtubule severing complex (3)
